EXOSC3: predicted functional interactions
Reactome functional interaction network. Organism: Homo sapiens.

EXOSC3 has a predicted functional interaction (classifier score) with AICDA (0.91), DIS3L (0.93).